Adenosylcobalamin biosynthesis in Actinocrispum wychmicini

Class: Cofactor biosynthesis. Proteins placed by automatic annotation (unreviewed entries).

Sub-pathway: cob(II)yrinate a,c-diamide from precorrin-2 (aerobic route)
Step 9 of 10: hydrogenobyrinic acid a,c-diamide synthase (glutamine-hydrolyzing) (EC 6.3.5.9). Genes: cobB (EV192_119103, A0A4R2IN91)
  hydrogenobyrinate + 2 L-glutamine + 2 ATP + 2 H2O = hydrogenobyrinate a,c-diamide + 2 L-glutamate + 2 ADP + 2 phosphate + 2 H(+) [RHEA:12544]

Sub-pathway: adenosylcobalamin from cob(II)yrinate a,c-diamide
Step 2 of 7: corrinoid adenosyltransferase (EC 2.5.1.17). Genes: EV192_106825 (A0A4R2JJZ5)
  2 cob(II)yrinate a,c diamide + reduced [electron-transfer flavoprotein] + 2 ATP = 2 adenosylcob(III)yrinate a,c-diamide + 2 triphosphate + oxidized [electron-transfer flavoprotein] + 3 H(+) [RHEA:11528]
  2 cob(II)alamin + reduced [electron-transfer flavoprotein] + 2 ATP = 2 adenosylcob(III)alamin + 2 triphosphate + oxidized [electron-transfer flavoprotein] + 3 H(+) [RHEA:28671]
Step 5 of 7: adenosylcobinamide-phosphate guanylyltransferase (EC 2.7.7.62); adenosylcobinamide kinase (EC 2.7.1.156). Genes: EV192_11699 (A0A4R2IUE8)
  adenosylcob(III)inamide phosphate + GTP + H(+) = adenosylcob(III)inamide-GDP + diphosphate [RHEA:22712]
  adenosylcob(III)inamide + ATP = adenosylcob(III)inamide phosphate + ADP + H(+) [RHEA:15769]
  adenosylcob(III)inamide + GTP = adenosylcob(III)inamide phosphate + GDP + H(+) [RHEA:15765]
Step 7 of 7: adenosylcobinamide-GDP ribazoletransferase (EC 2.7.8.26). Genes: cobS (EV192_11697, A0A4R2IS35)
  alpha-ribazole 5'-phosphate + adenosylcob(III)inamide-GDP = adenosylcob(III)alamin 5'-phosphate + GMP + H(+) [RHEA:23560]
  alpha-ribazole + adenosylcob(III)inamide-GDP = adenosylcob(III)alamin + GMP + H(+) [RHEA:16049]

Not placed at a step:
Other members. Genes: cobQ (EV192_119115, A0A4R2IQA4), EV192_108431 (A0A4R2J7M7), EV192_108429 (A0A4R2J7M9), EV192_108432 (A0A4R2J8Y2), cobD (EV192_105762, A0A4R2JFZ7), EV192_108433 (A0A4R2JLS8), EV192_108428 (A0A4V2S692)
